Organism: Gossypium klotzschianum. Proteins placed by automatic annotation (unreviewed entries).

Other members. Genes: Goklo_010512 (A0A7J8V6W4), Goklo_006427 (A0A7J8VHJ7)

Pathway: phosphatidylcholine biosynthesis (phospholipid metabolism) in Gossypium klotzschianum.
